Phospholipid metabolism in Pseudomonas vranovensis

Class: Lipid metabolism. Proteins placed by automatic annotation (unreviewed entries).

Member: acyl phosphate:glycerol-3-phosphate acyltransferase (EC 2.3.1.275). Genes: plsY (BHU25_07845, A0A423DVJ0)
  an acyl phosphate + sn-glycerol 3-phosphate = a 1-acyl-sn-glycero-3-phosphate + phosphate [RHEA:34075]
Member: phosphate acyltransferase (EC 2.3.1.274). Genes: plsX (BHU25_20695, A0A423D4W0)
  a fatty acyl-[ACP] + phosphate = an acyl phosphate + holo-[ACP] [RHEA:42292]
